One subsystem of Gut microbiome atlas model msp_0961, a genome-scale metabolic model of unclassified Clostridiales 2 (metagenomic species pangenome msp_0961): 9 reactions.
The model file names no subsystems; reactions are grouped by the subsystem or pathway that their identifiers have in BiGG, VMH, KEGG or MetaCyc, so a group may be only a fragment of its pathway.

1. ATP:4-amino-5-hydroxymethyl-2-methylpyrimidine 5-phosphotransferase, EC 2.7.1.49
   ATP + Toxopyrimidine => ADP + 4-Amino-5-phosphomethyl-2-methylpyrimidine  (cytosol)

2. ATP:4-amino-2-methyl-5-phosphomethylpyrimidine phosphotransferase, EC 2.7.4.7
   ATP + 4-Amino-5-phosphomethyl-2-methylpyrimidine <=> ADP + 4-Amino-2-methyl-5-diphosphomethylpyrimidine  (cytosol)

3. 2-Methyl-4-amino-5-hydroxymethylpyrimidine-diphosphate:4-methyl-5-, EC 2.5.1.3
   H+ + 4-Methyl-5--2-phosphoethyl-thiazole + 4-Amino-2-methyl-5-diphosphomethylpyrimidine <=> PPi + Thiamine phosphate  (cytosol)

4. thiamin phosphatase, extracellular, EC 3.1.3.-, 3.1.3.2
   H2O + Thiamine phosphate => Phosphate + H+ + Thiamin  (cytosol)

5. ATP:thiamin pyrophosphotransferase, EC 2.7.6.2
   ATP + Thiamin => AMP + TPP  (cytosol)

6. Thiamin diphosphate phosphohydrolase, EC 3.6.1.15
   H2O + TPP => Phosphate + H+ + Thiamine phosphate  (cytosol)

7. ATP:4-methyl-5-(2-hydroxyethyl)-thiazole 2-phosphotransferase, EC 2.7.1.50
   ATP + 4-Methyl-5--2-hydroxyethyl-thiazole => ADP + 4-Methyl-5--2-phosphoethyl-thiazole  (cytosol)

8. 1-Deoxy-D-xylulose-5-phosphate pyruvate-lyase (carboxylating), EC 2.2.1.7
   Pyruvate + H+ + Glyceraldehyde3-phosphate => CO2 + 1-deoxy-D-xylulose5-phosphate  (cytosol)

9. L-cysteine:[ThiI] sulfurtransferase, EC 2.8.1.7
   L-Cysteine + C15811 <=> L-Alanine + C15812  (cytosol)

Subsystem: Thiamine metabolism